Organism: Flavobacterium subsaxonicum WB 4.1-42 = DSM 21790. Proteins placed by automatic annotation (unreviewed entries).

Member: UDP-3-O-(3-hydroxymyristoyl)glucosamine N-acyltransferase (EC 2.3.1.191). Genes: lpxD (Q766_06035, A0A0A2MMH9), lpxD (Q766_00875, A0A0A2MPX9)
  a UDP-3-O-[(3R)-3-hydroxyacyl]-alpha-D-glucosamine + a (3R)-hydroxyacyl-[ACP] = a UDP-2-N,3-O-bis[(3R)-3-hydroxyacyl]-alpha-D-glucosamine + holo-[ACP] + H(+) [RHEA:53836]

Pathway: LPS lipid A biosynthesis (bacterial outer membrane biogenesis) in Flavobacterium subsaxonicum WB 4.1-42 = DSM 21790.
